Organism: Sphaceloma murrayae. Proteins placed by automatic annotation (unreviewed entries).

Sub-pathway: L-arginine from L-ornithine and carbamoyl phosphate
Step 3 of 3: argininosuccinate lyase (EC 4.3.2.1). Genes: CAC42_6639 (A0A2K1QG12)
  2-(N(omega)-L-arginino)succinate = fumarate + L-arginine [RHEA:24020]

Sub-pathway: N(2)-acetyl-L-ornithine from L-glutamate
Step 1 of 4: amino-acid N-acetyltransferase (EC 2.3.1.1). Genes: CAC42_5235 (A0A2K1QUF4)
  L-glutamate + acetyl-CoA = N-acetyl-L-glutamate + CoA + H(+) [RHEA:24292]
Step 1 of 4: amino-acid N-acetyltransferase (EC 2.3.1.1); glutamate N-acetyltransferase (EC 2.3.1.35). Genes: CAC42_798 (A0A2K1QKZ6)
  L-glutamate + acetyl-CoA = N-acetyl-L-glutamate + CoA + H(+) [RHEA:24292]
  N(2)-acetyl-L-ornithine + L-glutamate = N-acetyl-L-glutamate + L-ornithine [RHEA:15349]
Step 2 of 4: acetylglutamate kinase (EC 2.7.2.8). Genes: CAC42_1988 (A0A2K1QIN8)
  N-acetyl-L-glutamate + ATP = N-acetyl-L-glutamyl 5-phosphate + ADP [RHEA:14629]

Not placed at a step:
Other members. Genes: CAC42_4896 (A0A2K1QPJ0), CAC42_5036 (A0A2K1R155)

Pathway: L-arginine biosynthesis (amino-acid biosynthesis) in Sphaceloma murrayae.
